Protein lipoylation via endogenous pathway in Candidatus Jidaibacter acanthamoebae

Class: Protein modification. Proteins placed by automatic annotation (unreviewed entries).

Sub-pathway: protein N(6)-(lipoyl)lysine from octanoyl-[acyl-carrier-protein]
Step 1 of 2: lipoyl(octanoyl) transferase (EC 2.3.1.181). Genes: lipB_2 (NF27_FN00120, A0A0C1QL68)
  octanoyl-[ACP] + L-lysyl-[protein] = N(6)-octanoyl-L-lysyl-[protein] + holo-[ACP] + H(+) [RHEA:17665]
Step 2 of 2: lipoyl synthase (EC 2.8.1.8). Genes: lipA_2 (NF27_CG00340, A0A0C1QJZ9)
  [[Fe-S] cluster scaffold protein carrying a second [4Fe-4S](2+) cluster] + N(6)-octanoyl-L-lysyl-[protein] + 2 oxidized [2Fe-2S]-[ferredoxin] + 2 S-adenosyl-L-methionine + 4 H(+) = [[Fe-S] cluster scaffold protein] + N(6)-[(R)-dihydrolipoyl]-L-lysyl-[protein] + 4 Fe(3+) + 2 hydrogen sulfide + 2 5'-deoxyadenosine + 2 L-methionine + 2 reduced [2Fe-2S]-[ferredoxin] [RHEA:16585]
